Clusters of the STRING functional association network
Organism: Streptomyces sclerotialus

Mixed, incl. Bacterial periplasmic substrate-binding proteins, and ABC-type amino acid transporter activity: GCA_000720555_02141; GCA_000720555_02142; GCA_000720555_02143; GCA_000720555_02230; GCA_000720555_02231; GCA_000720555_02232; GCA_000720555_02506; GCA_000720555_02507; GCA_000720555_02508; GCA_000720555_02509; GCA_000720555_02535; GCA_000720555_02688; GCA_000720555_02845; GCA_000720555_02846; GCA_000720555_02847; GCA_000720555_02848; GCA_000720555_04505; GCA_000720555_04506; GCA_000720555_04507; GCA_000720555_04508; GCA_000720555_04807; GCA_000720555_04809; GCA_000720555_05295; GCA_000720555_05296; GCA_000720555_05297; GCA_000720555_06899; GCA_000720555_06900; GCA_000720555_06901; GCA_000720555_06902; GCA_000720555_06903; GCA_000720555_06904; GCA_000720555_06905; GCA_000720555_06906; GCA_000720555_06907; GCA_000720555_06908
Mixed, incl. Bacterial periplasmic substrate-binding proteins, and ABC-type amino acid transporter activity: GCA_000720555_02141; GCA_000720555_02142; GCA_000720555_02143; GCA_000720555_02230; GCA_000720555_02231; GCA_000720555_02232; GCA_000720555_02506; GCA_000720555_02507; GCA_000720555_02508; GCA_000720555_02509; GCA_000720555_02535; GCA_000720555_02688; GCA_000720555_02845; GCA_000720555_02846; GCA_000720555_02847; GCA_000720555_02848; GCA_000720555_04505; GCA_000720555_04506; GCA_000720555_04507; GCA_000720555_04508; GCA_000720555_04807; GCA_000720555_04809; GCA_000720555_05295; GCA_000720555_05296; GCA_000720555_05297
Bacterial periplasmic substrate-binding proteins, and ABC-type amino acid transporter activity: GCA_000720555_02141; GCA_000720555_02142; GCA_000720555_02143; GCA_000720555_02506; GCA_000720555_02507; GCA_000720555_02508; GCA_000720555_02509; GCA_000720555_02535; GCA_000720555_04505; GCA_000720555_04506; GCA_000720555_04507; GCA_000720555_04508; GCA_000720555_05295; GCA_000720555_05296; GCA_000720555_05297
Mixed, incl. Ligand-gated channel activity, and ABC-type amino acid transporter activity: GCA_000720555_02141; GCA_000720555_02142; GCA_000720555_02143; GCA_000720555_02535; GCA_000720555_04505; GCA_000720555_04506; GCA_000720555_04507; GCA_000720555_04508
Mixed, incl. ABC-type amino acid transporter activity, and Bacterial periplasmic substrate-binding proteins: GCA_000720555_02506; GCA_000720555_02507; GCA_000720555_02508; GCA_000720555_02509; GCA_000720555_05295; GCA_000720555_05296; GCA_000720555_05297
Mixed, incl. Molybdate ion transport, and TOBE domain: GCA_000720555_02230; GCA_000720555_02231; GCA_000720555_02232; GCA_000720555_02688; GCA_000720555_04807; GCA_000720555_04809
Mixed, incl. Bacterial periplasmic substrate-binding proteins, and FAD-NAD(P)-binding: GCA_000720555_06899; GCA_000720555_06900; GCA_000720555_06901; GCA_000720555_06902; GCA_000720555_06903; GCA_000720555_06904; GCA_000720555_06905; GCA_000720555_06906; GCA_000720555_06907; GCA_000720555_06908
Mixed, incl. FAD-NAD(P)-binding, and Ligand-gated channel activity: GCA_000720555_06901; GCA_000720555_06902; GCA_000720555_06903; GCA_000720555_06904; GCA_000720555_06905
Branched-chain amino acid transport, and Branched-chain amino acid transport system / permease component: GCA_000720555_06934; GCA_000720555_06935; GCA_000720555_06936; GCA_000720555_06937; GCA_000720555_06938
Mixed, incl. Organic cation transport, and Substrate binding domain of ABC-type glycine betaine transport system: GCA_000720555_01240; GCA_000720555_01241; GCA_000720555_01243; GCA_000720555_02930; GCA_000720555_02931; GCA_000720555_02932; GCA_000720555_02933; GCA_000720555_03635; GCA_000720555_03636; GCA_000720555_04219; GCA_000720555_05656; GCA_000720555_05657; GCA_000720555_05658; GCA_000720555_05659; GCA_000720555_06775; GCA_000720555_06776; GCA_000720555_06777; GCA_000720555_06778; GCA_000720555_06970; GCA_000720555_06971; GCA_000720555_06972; GCA_000720555_06973; GCA_000720555_06974; GCA_000720555_06980; GCA_000720555_06987; GCA_000720555_06988; GCA_000720555_06989; GCA_000720555_06990
Mixed, incl. Polyamine transport, and Substrate binding domain of ABC-type glycine betaine transport system: GCA_000720555_01240; GCA_000720555_01241; GCA_000720555_01243; GCA_000720555_02930; GCA_000720555_02931; GCA_000720555_02932; GCA_000720555_02933; GCA_000720555_03635; GCA_000720555_03636; GCA_000720555_05656; GCA_000720555_05657; GCA_000720555_05658; GCA_000720555_05659; GCA_000720555_06775; GCA_000720555_06776; GCA_000720555_06777; GCA_000720555_06778; GCA_000720555_06970; GCA_000720555_06971; GCA_000720555_06972; GCA_000720555_06973; GCA_000720555_06974; GCA_000720555_06980
Substrate binding domain of ABC-type glycine betaine transport system, and Glycine betaine transport: GCA_000720555_01240; GCA_000720555_01241; GCA_000720555_01243; GCA_000720555_02930; GCA_000720555_02931; GCA_000720555_02932; GCA_000720555_02933; GCA_000720555_03635; GCA_000720555_03636; GCA_000720555_05656; GCA_000720555_05657; GCA_000720555_05658; GCA_000720555_05659
Substrate binding domain of ABC-type glycine betaine transport system, and Glycine betaine transport: GCA_000720555_03635; GCA_000720555_03636; GCA_000720555_05656; GCA_000720555_05657; GCA_000720555_05658; GCA_000720555_05659
DNA dealkylation, and Regulation of nuclease activity: GCA_000720555_02431; GCA_000720555_02432; GCA_000720555_02433; GCA_000720555_02434; GCA_000720555_04776; GCA_000720555_05800; GCA_000720555_05801
Polyamine transport, and ABC-type polyamine transporter activity: GCA_000720555_06775; GCA_000720555_06776; GCA_000720555_06777; GCA_000720555_06778; GCA_000720555_06971; GCA_000720555_06980
Mixed, incl. rRNA (adenine) methyltransferase activity, and TOBE domain: GCA_000720555_04219; GCA_000720555_06987; GCA_000720555_06988; GCA_000720555_06989; GCA_000720555_06990
Mostly uncharacterized, incl. HAD-hyrolase-like, and Putrescine transport: GCA_000720555_02862; GCA_000720555_02863; GCA_000720555_02864; GCA_000720555_02865; GCA_000720555_02866; GCA_000720555_02867; GCA_000720555_02868; GCA_000720555_02869; GCA_000720555_02870; GCA_000720555_02871; GCA_000720555_02872; GCA_000720555_02873
Mixed, incl. Putrescine transport, and Bacterial extracellular solute-binding protein: GCA_000720555_02864; GCA_000720555_02865; GCA_000720555_02866; GCA_000720555_02867; GCA_000720555_02868; GCA_000720555_02869
Mixed, incl. FecCD transport family, and Periplasmic binding protein: GCA_000720555_00200; GCA_000720555_00201; GCA_000720555_00202; GCA_000720555_00203; GCA_000720555_01375; GCA_000720555_01376; GCA_000720555_01377; GCA_000720555_01378; GCA_000720555_01697; GCA_000720555_01698; GCA_000720555_01699; GCA_000720555_02036; GCA_000720555_02037; GCA_000720555_02038; GCA_000720555_02039; GCA_000720555_02214; GCA_000720555_03278; GCA_000720555_03279; GCA_000720555_03280; GCA_000720555_03281; GCA_000720555_03282; GCA_000720555_03283; GCA_000720555_03561; GCA_000720555_03562; GCA_000720555_03563; GCA_000720555_03564; GCA_000720555_03565; GCA_000720555_03566; GCA_000720555_03567; GCA_000720555_03634; GCA_000720555_03638; GCA_000720555_03668; GCA_000720555_04247; GCA_000720555_06849; GCA_000720555_06850; GCA_000720555_06851; GCA_000720555_06852
Mixed, incl. FecCD transport family, and Periplasmic binding protein: GCA_000720555_00200; GCA_000720555_00201; GCA_000720555_00202; GCA_000720555_00203; GCA_000720555_01375; GCA_000720555_01376; GCA_000720555_01377; GCA_000720555_01378; GCA_000720555_01697; GCA_000720555_01698; GCA_000720555_01699; GCA_000720555_02036; GCA_000720555_02037; GCA_000720555_02038; GCA_000720555_02039; GCA_000720555_02214; GCA_000720555_03561; GCA_000720555_03562; GCA_000720555_03563; GCA_000720555_03564; GCA_000720555_03565; GCA_000720555_03566; GCA_000720555_03567; GCA_000720555_03634; GCA_000720555_03638; GCA_000720555_03668; GCA_000720555_04247; GCA_000720555_06849; GCA_000720555_06850; GCA_000720555_06851; GCA_000720555_06852
FecCD transport family, and Periplasmic binding protein: GCA_000720555_00200; GCA_000720555_00201; GCA_000720555_00202; GCA_000720555_00203; GCA_000720555_01375; GCA_000720555_01376; GCA_000720555_01377; GCA_000720555_01378; GCA_000720555_01697; GCA_000720555_01698; GCA_000720555_01699; GCA_000720555_02036; GCA_000720555_02037; GCA_000720555_02038; GCA_000720555_02039; GCA_000720555_02214; GCA_000720555_06849; GCA_000720555_06850; GCA_000720555_06851; GCA_000720555_06852
FecCD transport family, and Periplasmic binding protein: GCA_000720555_00200; GCA_000720555_00201; GCA_000720555_00202; GCA_000720555_00203; GCA_000720555_01375; GCA_000720555_01376; GCA_000720555_01377; GCA_000720555_01378; GCA_000720555_01697; GCA_000720555_01698; GCA_000720555_01699; GCA_000720555_02036; GCA_000720555_02037; GCA_000720555_02038; GCA_000720555_02039
FecCD transport family, and Periplasmic binding protein: GCA_000720555_00200; GCA_000720555_00201; GCA_000720555_00202; GCA_000720555_00203; GCA_000720555_01375; GCA_000720555_01376; GCA_000720555_01377; GCA_000720555_01378
FecCD transport family, and Periplasmic binding protein: GCA_000720555_01697; GCA_000720555_01698; GCA_000720555_01699; GCA_000720555_02036; GCA_000720555_02037; GCA_000720555_02038; GCA_000720555_02039
FecCD transport family, and Periplasmic binding protein: GCA_000720555_02214; GCA_000720555_06849; GCA_000720555_06850; GCA_000720555_06851; GCA_000720555_06852
Mixed, incl. Lipoprotein, and Sulfur compound transmembrane transporter activity: GCA_000720555_03561; GCA_000720555_03562; GCA_000720555_03563; GCA_000720555_03564; GCA_000720555_03566; GCA_000720555_03567
Cytochrome complex, and Peptidase family M23: GCA_000720555_03279; GCA_000720555_03280; GCA_000720555_03281; GCA_000720555_03282; GCA_000720555_03283
Mixed, incl. ABC-2 family transporter protein, and ABC-2 family transporter protein: GCA_000720555_00674; GCA_000720555_01349; GCA_000720555_01350; GCA_000720555_02446; GCA_000720555_02447; GCA_000720555_02689; GCA_000720555_03160; GCA_000720555_03161; GCA_000720555_03866; GCA_000720555_03867; GCA_000720555_04160; GCA_000720555_04217; GCA_000720555_04644; GCA_000720555_04645; GCA_000720555_04983; GCA_000720555_04984; GCA_000720555_04985; GCA_000720555_05245; GCA_000720555_05246; GCA_000720555_05408; GCA_000720555_05409; GCA_000720555_05410; GCA_000720555_05411; GCA_000720555_05413; GCA_000720555_05419; GCA_000720555_05420; GCA_000720555_05421; GCA_000720555_05422; GCA_000720555_05423; GCA_000720555_05497; GCA_000720555_05498; GCA_000720555_05499; GCA_000720555_05606; GCA_000720555_06006; GCA_000720555_06007; GCA_000720555_06438; GCA_000720555_06439
Mixed, incl. ABC-2 family transporter protein, and ABC-2 type transporter: GCA_000720555_00674; GCA_000720555_01349; GCA_000720555_01350; GCA_000720555_02446; GCA_000720555_02447; GCA_000720555_03866; GCA_000720555_03867; GCA_000720555_04160; GCA_000720555_04644; GCA_000720555_04645; GCA_000720555_05245; GCA_000720555_05246; GCA_000720555_05408; GCA_000720555_05409; GCA_000720555_05410; GCA_000720555_05411; GCA_000720555_05413; GCA_000720555_05419; GCA_000720555_05420; GCA_000720555_05421; GCA_000720555_05422; GCA_000720555_05423; GCA_000720555_05606; GCA_000720555_06006; GCA_000720555_06007; GCA_000720555_06438; GCA_000720555_06439
Mixed, incl. ABC-2 family transporter protein, and ABC-2 type transporter: GCA_000720555_00674; GCA_000720555_01349; GCA_000720555_01350; GCA_000720555_02446; GCA_000720555_02447; GCA_000720555_03866; GCA_000720555_03867; GCA_000720555_04160; GCA_000720555_04644; GCA_000720555_04645; GCA_000720555_05245; GCA_000720555_05246; GCA_000720555_05419; GCA_000720555_05420; GCA_000720555_05421; GCA_000720555_05422; GCA_000720555_05423; GCA_000720555_05606; GCA_000720555_06006; GCA_000720555_06007; GCA_000720555_06438; GCA_000720555_06439
Mixed, incl. ABC-2 family transporter protein, and ABC-2 type transporter: GCA_000720555_00674; GCA_000720555_01349; GCA_000720555_01350; GCA_000720555_02446; GCA_000720555_02447; GCA_000720555_03866; GCA_000720555_03867; GCA_000720555_04160; GCA_000720555_04644; GCA_000720555_04645; GCA_000720555_05245; GCA_000720555_05246; GCA_000720555_05606; GCA_000720555_06006; GCA_000720555_06007; GCA_000720555_06438; GCA_000720555_06439
Mixed, incl. Glycoside transport, and Domain of unknown function (DUF4162): GCA_000720555_00674; GCA_000720555_01349; GCA_000720555_01350; GCA_000720555_03866; GCA_000720555_03867; GCA_000720555_04160; GCA_000720555_04644; GCA_000720555_04645; GCA_000720555_06438; GCA_000720555_06439
Glycoside transport: GCA_000720555_00674; GCA_000720555_01349; GCA_000720555_04160; GCA_000720555_06438; GCA_000720555_06439
Mixed, incl. Formamidopyrimidine-DNA glycosylase H2TH domain, and AzlC protein: GCA_000720555_03086; GCA_000720555_04512; GCA_000720555_04514; GCA_000720555_04515; GCA_000720555_04516; GCA_000720555_04520; GCA_000720555_04521; GCA_000720555_04522; GCA_000720555_04523; GCA_000720555_04524; GCA_000720555_06569; GCA_000720555_06923
Mixed, incl. ABC-2 family transporter protein, and ABC-2 family transporter protein: GCA_000720555_05419; GCA_000720555_05420; GCA_000720555_05421; GCA_000720555_05422; GCA_000720555_05423
Formamidopyrimidine-DNA glycosylase H2TH domain, and dephospho-CoA kinase activity: GCA_000720555_03086; GCA_000720555_04523; GCA_000720555_04524; GCA_000720555_06569; GCA_000720555_06923
